Organism: Neorhodopirellula pilleata. Proteins placed by automatic annotation (unreviewed entries).

Sub-pathway: protoheme from protoporphyrin-IX
Step 1 of 1: protoporphyrin ferrochelatase (EC 4.98.1.1); coproporphyrin ferrochelatase (EC 4.99.1.9). Genes: hemH (Pla100_09100, A0A5C6B0M7)
  heme b + 2 H(+) = protoporphyrin IX + Fe(2+) [RHEA:22584]
  Fe-coproporphyrin III + 2 H(+) = coproporphyrin III + Fe(2+) [RHEA:49572]

Not placed at a step:
Member: coproporphyrinogen III oxidase (coproporphyrin-forming) (EC 1.3.3.15). Genes: hemY_2 (Pla100_40810, A0A5C6A5F0)
  coproporphyrinogen III + 3 O2 = coproporphyrin III + 3 H2O2 [RHEA:43436]

Pathway: protoheme biosynthesis (porphyrin-containing compound metabolism) in Neorhodopirellula pilleata.
